Pathway: Chloroalkane and chloroalkene degradation - Exiguobacterium acetylicum
KEGG pathway eace00625
Organism: Exiguobacterium acetylicum (Prokaryotes > Bacteria > Bacilli > Exiguobacterium)
Derived from the reference map by orthology, which does not show that the pathway is active here.
Class: Metabolism > Xenobiotics biodegradation and metabolism

Reactions
* Chloroacetaldehyde => Chloroacetic acid. Chloroacetaldehyde + NAD+ + H2O <=> Chloroacetic acid + NADH + H+ (R05286, EC 1.2.1.3). Catalysed by aldehyde dehydrogenase (NAD+): KKI46_02290, KKI46_03290.
* Chloroacetic acid => Glycolate. Chloroacetic acid + H2O <=> Glycolate + Hydrochloric acid (R05287, EC 3.8.1.2). Catalysed by 2-haloacid dehalogenase: KKI46_01055, KKI46_15085.
* trans-3-Chloro-2-propene-1-ol => trans-3-Chloroallyl aldehyde. trans-3-Chloro-2-propene-1-ol + NAD+ <=> trans-3-Chloroallyl aldehyde + NADH + H+ (R05233, EC 1.1.1.1). Catalysed by alcohol dehydrogenase: KKI46_09450; S-(hydroxymethyl)glutathione dehydrogenase / alcohol dehydrogenase: KKI46_12175; acetaldehyde dehydrogenase / alcohol dehydrogenase: adhE (KKI46_06540).
* trans-3-Chloroallyl aldehyde => trans-3-Chloroacrylic acid. trans-3-Chloroallyl aldehyde + H2O <=> trans-3-Chloroacrylic acid + 2 H+ (R05237, EC 1.2.1.3). Catalysed by aldehyde dehydrogenase (NAD+): KKI46_02290, KKI46_03290.
* cis-3-Chloro-2-propene-1-ol => cis-3-Chloroallyl aldehyde. cis-3-Chloro-2-propene-1-ol + NAD+ <=> cis-3-Chloroallyl aldehyde + NADH + H+ (R05234, EC 1.1.1.1). Catalysed by alcohol dehydrogenase: KKI46_09450; S-(hydroxymethyl)glutathione dehydrogenase / alcohol dehydrogenase: KKI46_12175; acetaldehyde dehydrogenase / alcohol dehydrogenase: adhE.
* cis-3-Chloroallyl aldehyde => cis-3-Chloroacrylic acid. cis-3-Chloroallyl aldehyde + H2O <=> cis-3-Chloroacrylic acid + 2 H+ (R05238, EC 1.2.1.3). Catalysed by aldehyde dehydrogenase (NAD+): KKI46_02290, KKI46_03290.
